Arachidonic acid metabolism - Polistes canadensis
KEGG pathway pcf00590
Organism: Polistes canadensis (Eukaryotes > Animals > Insects > Hymenoptera)
The steps and any description are KEGG's general ones. This genome's genes are matched to them by orthology.
Class: Metabolism > Lipid metabolism

Reactions:
* Phosphatidylcholine <=> Arachidonate. Phosphatidylcholine + H2O <=> 1-Acyl-sn-glycero-3-phosphocholine + Arachidonate (R01317, EC 3.1.1.4). Catalysed by secretory phospholipase A2: 106790687; phospholipase B1, membrane-associated: 106786462; calcium-independent phospholipase A2: iPLA2-VIA (106791821).
* Prostaglandin F2alpha => 15-Keto-prostaglandin F2alpha. Prostaglandin F2alpha + NAD+ <=> 15-Keto-prostaglandin F2alpha + NADH + H+ (R02683, EC 1.1.1.141). Catalysed by 15-hydroxyprostaglandin dehydrogenase (NAD): 106785219.
* Prostaglandin H2 <=> Prostaglandin E2 (R02265, EC 5.3.99.3). Catalysed by microsomal prostaglandin-E synthase 2: Su(P) (106788551); cytosolic prostaglandin-E synthase: p23 (106791216).
* Prostaglandin E2 => (5Z,13E)-11alpha-Hydroxy-9,15-dioxoprost-5,13-dienoate. Prostaglandin E2 + NAD+ <=> (5Z,13E)-11alpha-Hydroxy-9,15-dioxoprost-5,13-dienoate + NADH + H+ (R02580, EC 1.1.1.141). Catalysed by 15-hydroxyprostaglandin dehydrogenase (NAD): 106785219.
* (5Z,13E)-11alpha-Hydroxy-9,15-dioxoprost-5,13-dienoate => (5Z)-11alpha-Hydroxy-9,15-dioxoprostanoate. (5Z)-11alpha-Hydroxy-9,15-dioxoprostanoate + NAD+ <=> (5Z,13E)-11alpha-Hydroxy-9,15-dioxoprost-5,13-dienoate + NADH + H+ (R04556, EC 1.3.1.48). Catalysed by prostaglandin reductase 1: 106793346.
* (5Z,13E)-11alpha-Hydroxy-9,15-dioxoprost-5,13-dienoate => (5Z)-11alpha-Hydroxy-9,15-dioxoprostanoate. (5Z)-11alpha-Hydroxy-9,15-dioxoprostanoate + NADP+ <=> (5Z,13E)-11alpha-Hydroxy-9,15-dioxoprost-5,13-dienoate + NADPH + H+ (R04557, EC 1.3.1.48). Catalysed by prostaglandin reductase 1: 106793346.
* Prostaglandin E2 => Prostaglandin F2alpha. Prostaglandin F2alpha + NADP+ <=> Prostaglandin E2 + NADPH + H+ (R02581, EC 1.1.1.184, 1.1.1.189). Catalysed by carbonyl reductase 1: 106788977.
* Prostaglandin H2 <=> Prostaglandin D2 (R02266, EC 5.3.99.2). Catalysed by prostaglandin-H2 D-isomerase / glutathione transferase: GstS4 (106791074).
* 15(S)-HPETE => (15S)-15-Hydroxy-5,8,11-cis-13-trans-eicosatetraenoate. 2 Glutathione + 15(S)-HPETE <=> Glutathione disulfide + (15S)-15-Hydroxy-5,8,11-cis-13-trans-eicosatetraenoate + H2O (R07035, EC 1.11.1.12). Catalysed by phospholipid-hydroperoxide glutathione peroxidase: 106790095.
* Leukotriene A4 => Leukotriene B4. Leukotriene A4 + H2O <=> Leukotriene B4 (R03057, EC 3.3.2.6). Catalysed by leukotriene-A4 hydrolase: 106790462.
* Leukotriene B4 => 12-Keto-leukotriene B4. Leukotriene B4 + NAD+ <=> 12-Keto-leukotriene B4 + H+ + NADH (R03863, EC 1.3.1.48). Catalysed by prostaglandin reductase 1: 106793346.
* Leukotriene B4 => 12-Keto-leukotriene B4. Leukotriene B4 + NADP+ <=> 12-Keto-leukotriene B4 + H+ + NADPH (R03864, EC 1.3.1.48). Catalysed by prostaglandin reductase 1: 106793346.
* Leukotriene C4 => Leukotriene D4. Leukotriene C4 + H2O <=> Leukotriene D4 + L-Glutamate (R09875, EC 3.4.19.14). Catalysed by gamma-glutamyltranspeptidase / glutathione hydrolase / leukotriene-C4 hydrolase: 106783928, 106789154.
* 5(S)-HPETE => 5(S)-HETE. 2 Glutathione + 5(S)-HPETE <=> Glutathione disulfide + 5(S)-HETE + H2O (R07034, EC 1.11.1.12). Catalysed by phospholipid-hydroperoxide glutathione peroxidase: 106790095.
* 12(S)-HPETE => 12(S)-HETE. 2 Glutathione + 12(S)-HPETE <=> Glutathione disulfide + 12(S)-HETE + H2O (R13043, EC 1.11.1.12). Catalysed by phospholipid-hydroperoxide glutathione peroxidase: 106790095.
